Organism: Tripterygium wilfordii
Source: MapMan bin assignment (PLAZA 5.0)

Genes assigned to this bin (2):
- TWI38G1679
- TWI75G1840

MapMan bin: Chromatin organisation > post-translational histone modification > histone deacetylation > SIRTUIN histone deacetylase
Identifier: 12.3.2.3
Parent bin: Chromatin organisation > post-translational histone modification > histone deacetylation
